Organism: Rattus norvegicus (translated from human by orthology)

Regulation collected from pathway and interaction resources:
- Binding partners, no direction known: Nup62 [HuRI, IntAct; PMID 32296183]; Rsph14 [HuRI, IntAct; PMID 32296183]

Target: Krt75
Identifier: Q6IG05
Protein name: Keratin, type II cytoskeletal 75